5-phospho-alpha-D-ribose 1-diphosphate biosynthesis in Xylella fastidiosa M23

Class: Metabolic intermediate biosynthesis. Proteins placed by automatic annotation (unreviewed entries).

Sub-pathway: 5-phospho-alpha-D-ribose 1-diphosphate from D-ribose 5-phosphate (route I)
Step 1 of 1: ribose-phosphate diphosphokinase (EC 2.7.6.1). Genes: prs (XfasM23_2118, B2IA80)
  D-ribose 5-phosphate + ATP = 5-phospho-alpha-D-ribose 1-diphosphate + AMP + H(+) [RHEA:15609]
